Organism: Acinetobacter qingfengensis. Proteins placed by automatic annotation (unreviewed entries).

Member: dTDP-4-dehydrorhamnose reductase (EC 1.1.1.133). Genes: BJI46_14250 (A0A1E7R1V1)
  dTDP-beta-L-rhamnose + NADP(+) = dTDP-4-dehydro-beta-L-rhamnose + NADPH + H(+) [RHEA:21796]

Pathway: LPS O-antigen biosynthesis (bacterial outer membrane biogenesis) in Acinetobacter qingfengensis.
